Isoprenoid biosynthesis in Croceicoccus marinus E4A9

Genome GCF_001661675.2 (Alphaproteobacteria); 10 of 18 orthologous groups present.

- GlpA, Glycerol-3-phosphate dehydrogenase (COG0578; EC 1.1.5.3): A9D14_RS08165 (WP_066848626.1, 506 aa)
- GpsA, Glycerol-3-phosphate dehydrogenase (COG0240; EC 1.1.1.94): A9D14_RS07435 (WP_066844759.1, 334 aa)
- LldD, Isopentenyl-diphosphate delta-isomerase (COG1304; EC 5.3.3.2): A9D14_RS17970 (WP_087910614.1, 367 aa)
- Dxr, 1-deoxy-D-xylulose 5-phosphate reductoisomerase (COG0743; EC 1.1.1.267): A9D14_RS08105 (WP_066845083.1, 384 aa)
- IspA, Geranylgeranyl pyrophosphate synthase (COG0142; EC 2.5.1.10): A9D14_RS03855 (WP_066843077.1, 336 aa), A9D14_RS06060 (WP_232468886.1, 297 aa)
- IspD, 2-C-methyl-D-erythritol 4-phosphate cytidylyltransferase (COG1211; EC 2.7.7.60): A9D14_RS06425 (WP_232468888.1, 397 aa)
- IspE, 4-diphosphocytidyl-2-C-methyl-D-erythritol 2-phosphate synthase (COG1947; EC 2.7.1.148): A9D14_RS02200 (WP_066842577.1, 276 aa)
- IspF, 2-C-methyl-D-erythritol 2,4-cyclodiphosphate synthase (COG0245; EC 4.6.1.12): A9D14_RS06425 (WP_232468888.1, 397 aa)
- IspG, 4-hydroxy-3-methylbut-2-enyl diphosphate synthase IspG/GcpE (COG0821; EC 1.17.7.1;EC 1.17.7.3): A9D14_RS00055 (WP_066841898.1, 388 aa)
- IspH, 4-Hydroxy-3-methylbut-2-enyl diphosphate reductase IspH (COG0761; EC 1.17.7.4): A9D14_RS10590 (WP_066846154.1, 327 aa)
Not found in this genome: DAK1 (COG2376), GldA (COG0371), PksG (COG3425), HMG1 (COG1257), ERG12 (COG1577), ERG8 (COG3890), MVD1 (COG3407), Idi (COG1443)
